One subsystem of phaeogem Chordaria linearis, a genome-scale metabolic model of Chordaria linearis: 3 reactions and 15 genes.

- (R)-S-lactoylglutathione <-> methylglyoxal + glutathione in the cytosol. (R)-S-Lactoylglutathione methylglyoxal-lyase (isomerizing), encoded by (C_linearis_contig3_7723_1) or (C_linearis_contig49_11341_1) or (C_linearis_contig14_2924_1) or (C_linearis_contig66_13893_1) or (C_linearis_contig53_12322_1) or (C_linearis_contig56_12624_1) or (C_linearis_contig14_2923_1).
- (R)-S-lactoylglutathione + H2O -> H+ + glutathione + (R)-lactate in the cytosol. S-(2-Hydroxyacyl)glutathione hydrolase, encoded by (C_linearis_contig48_11222_1) or (C_linearis_contig26_6554_1) or (C_linearis_contig61_13407_1) or (C_linearis_contig43_10763_1).
- (R)-lactate + 2 an oxidized c-type cytochrome -> pyruvate + 2 a reduced c-type cytochrome + 2 H+ in the cytosol. (R)-lactate:ferricytochrome-c 2-oxidoreductase, encoded by (C_linearis_contig4_9758_1) or (C_linearis_contig5_11510_1) or (C_linearis_contig4_9757_1) or (C_linearis_contig24_6153_1).

Subsystem: PWY-5386-1